A KEGG organism pathway
Organism: Streptomyces liangshanensis (Prokaryotes > Bacteria > Actinomycetota > Streptomyces)
Derived from the reference map by orthology, which does not show that the pathway is active here.

Reaction sequence 1
1) D-Galactose <=> alpha-D-Galactose (R10619, EC 5.1.3.3). Catalysed by aldose 1-epimerase: HA039_15675, HA039_24255.
2) alpha-D-Galactose => alpha-D-Galactose 1-phosphate. ATP + alpha-D-Galactose <=> ADP + alpha-D-Galactose 1-phosphate (R01092, EC 2.7.1.6). Catalysed by galactokinase: galK (HA039_20895).
3) alpha-D-Galactose 1-phosphate + UDP-glucose <=> UDP-alpha-D-galactose + D-Glucose 1-phosphate. UDP-glucose + alpha-D-Galactose 1-phosphate <=> D-Glucose 1-phosphate + UDP-alpha-D-galactose (R00955, EC 2.7.7.12). Catalysed by UDPglucose--hexose-1-phosphate uridylyltransferase: galT (HA039_20885).
4) UDP-alpha-D-galactose <=> UDP-glucose. UDP-glucose <=> UDP-alpha-D-galactose (R00291, EC 5.1.3.2). Catalysed by UDP-glucose 4-epimerase: HA039_14370, galE (HA039_20890), galE (HA039_04350).

Further reactions
- D-Galactonate => 2-Dehydro-3-deoxy-D-galactonate. D-Galactonate <=> 2-Dehydro-3-deoxy-D-galactonate + H2O (R03033, EC 4.2.1.6). Catalysed by galactonate dehydratase: HA039_04625, dgoD (HA039_04705).
- D-Tagatose 6-phosphate <=> D-Tagatose 1,6-bisphosphate. D-Tagatose 6-phosphate + ATP <=> D-Tagatose 1,6-bisphosphate + ADP (R03236, EC 2.7.1.11). Catalysed by ATP-dependent phosphofructokinase / diphosphate-dependent phosphofructokinase: HA039_10050, HA039_30240.
- D-Tagatose 1,6-bisphosphate <=> Glycerone phosphate + D-Glyceraldehyde 3-phosphate (R01069, EC 4.1.2.40). Catalysed by tagatose 1,6-diphosphate aldolase GatY/KbaY: HA039_02890.
- Lactose => alpha-D-Glucose + D-Galactose. Lactose + H2O <=> alpha-D-Glucose + D-Galactose (R01678, EC 3.2.1.23). Catalysed by beta-galactosidase: HA039_00115.
- alpha-D-Glucose <=> alpha-D-Glucose 6-phosphate. ATP + alpha-D-Glucose <=> ADP + alpha-D-Glucose 6-phosphate (R01786, EC 2.7.1.2). Catalysed by glucokinase: HA039_06175, HA039_19325, HA039_25445, HA039_31445.
- Galactan => D-Galactose. Galactan + H2O <=> D-Galactose + Galactan (R01105, EC 3.2.1.23). Catalysed by beta-galactosidase: HA039_00115.
- alpha-D-Galactosyl-(1->3)-1D-myo-inositol <=> D-Galactose + myo-Inositol. alpha-D-Galactosyl-(1->3)-1D-myo-inositol + H2O <=> myo-Inositol + D-Galactose (R01194, EC 3.2.1.22). Catalysed by alpha-galactosidase: HA039_15810, HA039_00585, HA039_04720.
- Raffinose => Sucrose. Raffinose + H2O <=> D-Galactose + Sucrose (R01103, EC 3.2.1.22). Catalysed by alpha-galactosidase: HA039_15810, HA039_00585, HA039_04720.
- Sucrose => D-Glucose + D-Fructose. Sucrose + H2O <=> D-Fructose + D-Glucose (R00801, EC 3.2.1.20). Catalysed by alpha-glucosidase: HA039_06540, HA039_08045, HA039_24945, HA039_29220.
- Melibiose => D-Galactose + D-Glucose. Melibiose + H2O <=> D-Galactose + D-Glucose (R01101, EC 3.2.1.22). Catalysed by alpha-galactosidase: HA039_15810, HA039_00585, HA039_04720.
- Stachyose => D-Galactose + Raffinose. Stachyose + H2O <=> Raffinose + D-Galactose (R03634, EC 3.2.1.22). Catalysed by alpha-galactosidase: HA039_15810, HA039_00585, HA039_04720.
- D-Gal alpha 1->6D-Gal alpha 1->6D-Glucose => Melibiose + D-Galactose. D-Gal alpha 1->6D-Gal alpha 1->6D-Glucose + H2O <=> D-Galactose + Melibiose (R05549, EC 3.2.1.22). Catalysed by alpha-galactosidase: HA039_15810, HA039_00585, HA039_04720.
- D-Glucose 1-phosphate <=> UDP-glucose. UTP + D-Glucose 1-phosphate <=> Diphosphate + UDP-glucose (R00289, EC 2.7.7.9). Catalysed by UTP--glucose-1-phosphate uridylyltransferase: galU (HA039_20230).
- D-Glucose 1-phosphate <=> alpha-D-Glucose 6-phosphate (R00959, EC 5.4.2.2). Catalysed by phosphoglucomutase: HA039_31725.
- 3-beta-D-Galactosyl-sn-glycerol <=> Glycerol + D-Galactose. 3-beta-D-Galactosyl-sn-glycerol + H2O <=> D-Galactose + Glycerol (R01104, EC 3.2.1.22). Catalysed by alpha-galactosidase: HA039_15810, HA039_00585, HA039_04720.
- Epimelibiose <=> D-Mannose + D-Galactose. Epimelibiose + H2O <=> D-Mannose + D-Galactose (R01329, EC 3.2.1.22). Catalysed by alpha-galactosidase: HA039_15810, HA039_00585, HA039_04720.
- Melibiitol <=> D-Sorbitol + D-Galactose. Melibiitol + H2O <=> D-Sorbitol + D-Galactose (R02926, EC 3.2.1.22). Catalysed by alpha-galactosidase: HA039_15810, HA039_00585, HA039_04720.

Compounds on the reference map, across all species
UDP-glucose; D-Glucose; UDP-alpha-D-galactose; D-Fructose 6-phosphate; Sucrose; D-Fructose; D-Glucose 1-phosphate; Glycerone phosphate; Glycerol; D-Glyceraldehyde 3-phosphate; D-Galactose; myo-Inositol; D-Mannose; Lactose; alpha-D-Glucose; alpha-D-Galactose 1-phosphate; Raffinose; D-Glyceraldehyde; alpha-D-Glucose 6-phosphate; D-Sorbitol; D-Tagatose; D-Galactonate; alpha-D-Galactose; D-Tagatose 6-phosphate; D-Galactose 6-phosphate; N-Acetyl-D-galactosamine; 2-Dehydro-3-deoxy-D-galactonate; alpha-D-Galactosyl-(1->3)-1D-myo-inositol; 2-Dehydro-3-deoxy-6-phospho-D-galactonate; Stachyose; Galactitol; D-Galactosamine; D-Galactono-1,5-lactone; D-Galactono-1,4-lactone; UDP-alpha-D-galactofuranose; D-Tagatose 1,6-bisphosphate; Lactose 6'-phosphate; Melibiitol; Epimelibiose; 3-beta-D-Galactosyl-sn-glycerol; Melibiose; D-Gal alpha 1->6D-Gal alpha 1->6D-Glucose; Galactan; Galactitol 1-phosphate; N-Acetyl-D-galactosamine 6-phosphate; D-Galactosamine 6-phosphate

The pathway described above: Galactose metabolism - Streptomyces liangshanensis
KEGG pathway slia00052
Class: Metabolism > Carbohydrate metabolism

Modules complete in this genome
- Galactose degradation, Leloir pathway, galactose => alpha-D-glucose-1P (M00632)
- UDP-Gal biosynthesis, Gal => UDP-Gal (M00554)

Related pathways
- Glycolysis / Gluconeogenesis; Pentose phosphate pathway; Pentose and glucuronate interconversions; Fructose and mannose metabolism; Amino sugar and nucleotide sugar metabolism
